# Efferocytosis - Podospora pseudocomata
KEGG pathway ppsd04148
Organism: Podospora pseudocomata (Eukaryotes > Fungi > Ascomycetes > Sordariomycetes)
The steps and any description are KEGG's general ones. This genome's genes are matched to them by orthology.
Class: Cellular Processes > Transport and catabolism

## Interactions and regulation (reference wiring, genes placed by orthology)
DRS2 binds LEM3.
DRS2 changes state to Phosphatidylserine.
YPT52 binds QC762_212160 group (QC762_212160, VPS8, VPS11, vps16, PEP3, VPS33).
PPS1 inhibits tmk1.
tmk1 indirectly induces expression of QC762_107030.
QC762_116900/RTC2 changes state to L-Arginine.
VPS11 group (VPS11, vps16, PEP3, VPS33, VAM6_1, VPS41) binds GTP14.

## Genes
LCB4 (87908386): sphinganine kinase lcb4 [K04718; EC 2.7.1.91]
tmk1 (87910898): mitogen activated protein kinase [K04371; EC 2.7.11.24]
QC762_107030 (87905016): uncharacterized protein [K05853; EC 7.2.2.10]
HOG1 (87906721): MAPK protein hog1 [K04441; EC 2.7.11.24]
PPS1 (87911996): tyrosine/serine/threonine protein phosphatase pps1 [K04459; EC 3.1.3.16, 3.1.3.48]
DRS2 (87912948): aminophospholipid translocase [K14802; EC 7.6.2.1]
LEM3 (87906989): alkylphosphocholine resistance protein lem3 [K26935]
RAC1 (87906249): Rho GTPase protein rac1 [K04392]
YPT52 (87904444): GTP-binding protein of the rab/ypt [K07888]
QC762_212160 (87908019): uncharacterized protein [K20177]
VPS8 (87904958): Vacuolar protein sorting-associated protein 8 [K20178]
VPS11 (87909183): Vacuolar protein sorting-associated protein 11 [K20179]
vps16 (87913394): Vacuolar protein sorting-associated protein 16 [K20180]
PEP3 (87913584): tethering complex subunit [K20181]
VPS33 (87905268): Vacuolar protein-sorting-associated protein 33 [K20182]
VAM6_1 (87903139): Vacuolar morphogenesis protein 6 [K20183]
VPS41 (87910538): Vacuolar protein sorting-associated protein 41 [K20184]
GTP14 (87907150): Ypt/Rab-type GTPase Rab7 [K07897; EC 3.6.5.2]
QC762_116900 (87906017): uncharacterized protein [K23678]
RTC2 (87913304): putative vacuolar membrane transporter for cationic amino acids [K23678]
CAR1 (87911420): Arginase, catabolizes arginine to ornithine and urea [K01476; EC 3.5.3.1]
SPE1 (87907061): Ornithine decarboxylase [K01581; EC 4.1.1.17]
RIP1 (87911627): Cytochrome b-c1 complex subunit Rieske, mitochondrial [K00411; EC 7.1.1.8]
TGL1 (87906319): cholesterol esterase [K01052; EC 3.1.1.13]
